Histidine metabolism - Nitrosospira multiformis
KEGG pathway nmu00340
Organism: Nitrosospira multiformis (Prokaryotes > Bacteria > Betaproteobacteria > Nitrosospira)
Genes are placed on KEGG's reference pathway by orthology. The organism may not use every step.
Class: Metabolism > Amino acid metabolism

[Histidine biosynthesis, PRPP => histidine (module M00026, complete in this genome)]
1. 5-Phospho-alpha-D-ribose 1-diphosphate <=> 1-(5-Phospho-D-ribosyl)-ATP. 1-(5-Phospho-D-ribosyl)-ATP + Diphosphate <=> ATP + 5-Phospho-alpha-D-ribose 1-diphosphate (R01071, EC 2.4.2.17). Catalysed by ATP phosphoribosyltransferase: Nmul_A0820; ATP phosphoribosyltransferase regulatory subunit: Nmul_A0442.
2. 1-(5-Phospho-D-ribosyl)-ATP => Phosphoribosyl-AMP. 1-(5-Phospho-D-ribosyl)-ATP + H2O <=> Phosphoribosyl-AMP + Diphosphate (R04035, EC 3.6.1.31). Catalysed by phosphoribosyl-ATP pyrophosphohydrolase: Nmul_A0812.
3. Phosphoribosyl-AMP => 5-(5-Phospho-D-ribosylaminoformimino)-1-(5-phosphoribosyl)-imidazole-4-carboxamide. Phosphoribosyl-AMP + H2O <=> 5-(5-Phospho-D-ribosylaminoformimino)-1-(5-phosphoribosyl)-imidazole-4-carboxamide (R04037, EC 3.5.4.19). Catalysed by phosphoribosyl-AMP cyclohydrolase: Nmul_A0813.
4. 5-(5-Phospho-D-ribosylaminoformimino)-1-(5-phosphoribosyl)-imidazole-4-carboxamide <=> N-(5'-Phospho-D-1'-ribulosylformimino)-5-amino-1-(5''-phospho-D-ribosyl)-4-imidazolecarboxamide (R04640, EC 5.3.1.16). Catalysed by phosphoribosylformimino-5-aminoimidazole carboxamide ribotide isomerase: Nmul_A0815.
5. N-(5'-Phospho-D-1'-ribulosylformimino)-5-amino-1-(5''-phospho-D-ribosyl)-4-imidazolecarboxamide => D-erythro-1-(Imidazol-4-yl)glycerol 3-phosphate. N-(5'-Phospho-D-1'-ribulosylformimino)-5-amino-1-(5''-phospho-D-ribosyl)-4-imidazolecarboxamide + L-Glutamine <=> D-erythro-1-(Imidazol-4-yl)glycerol 3-phosphate + 1-(5'-Phosphoribosyl)-5-amino-4-imidazolecarboxamide + L-Glutamate (R04558, EC 4.3.2.10). Catalysed by imidazole glycerol-phosphate synthase subunit HisF: Nmul_A0814; imidazole glycerol-phosphate synthase subunit HisH: Nmul_A0816.
6. D-erythro-1-(Imidazol-4-yl)glycerol 3-phosphate => 3-(Imidazol-4-yl)-2-oxopropyl phosphate. D-erythro-1-(Imidazol-4-yl)glycerol 3-phosphate <=> 3-(Imidazol-4-yl)-2-oxopropyl phosphate + H2O (R03457, EC 4.2.1.19). Catalysed by imidazoleglycerol-phosphate dehydratase: Nmul_A0817.
7. 3-(Imidazol-4-yl)-2-oxopropyl phosphate <=> L-Histidinol phosphate. L-Histidinol phosphate + 2-Oxoglutarate <=> 3-(Imidazol-4-yl)-2-oxopropyl phosphate + L-Glutamate (R03243, EC 2.6.1.9). Catalysed by histidinol-phosphate aminotransferase: Nmul_A0818, Nmul_A2193.
8. L-Histidinol phosphate => L-Histidinol. L-Histidinol phosphate + H2O <=> L-Histidinol + Orthophosphate (R03013, EC 3.1.3.15). Catalysed by histidinol-phosphatase: Nmul_A2147; histidinol-phosphatase: Nmul_A2615.
9. L-Histidinol => L-Histidinal. L-Histidinol + NAD+ <=> L-Histidinal + NADH + H+ (R03012, EC 1.1.1.23). Catalysed by histidinol dehydrogenase: Nmul_A0819.
10. L-Histidinal => L-Histidine. L-Histidinal + H2O + NAD+ <=> L-Histidine + NADH + H+ (R01163, EC 1.1.1.23). Catalysed by histidinol dehydrogenase: Nmul_A0819.

[Further reactions]
  L-Glutamate + L-Cysteine => gamma-L-Glutamyl-L-cysteine. ATP + L-Glutamate + L-Cysteine <=> ADP + Orthophosphate + gamma-L-Glutamyl-L-cysteine (R00894, EC 6.3.2.2). Catalysed by glutamate---cysteine ligase: Nmul_A0216.
  L-Histidine => Hercynine. L-Histidine + 3 S-Adenosyl-L-methionine + H+ <=> Hercynine + 3 S-Adenosyl-L-homocysteine (R01169, EC 2.1.1.44). Catalysed by L-histidine Nalpha-methyltransferase: Nmul_A1925.

[Modules complete in this genome]
  Histidine biosynthesis, PRPP => histidine (M00026)
